Coenzyme F420 biosynthesis in Halobacterium jilantaiense

Class: Cofactor biosynthesis. Proteins placed by automatic annotation (unreviewed entries).

Member: coenzyme F420-0:L-glutamate ligase (EC 6.3.2.31); coenzyme F420-1:gamma-L-glutamate ligase (EC 6.3.2.34). Genes: cofE (SAMN04487945_1614, A0A1I0PE75)
  oxidized coenzyme F420-0 + GTP + L-glutamate = oxidized coenzyme F420-1 + GDP + phosphate + H(+) [RHEA:30555]
  oxidized coenzyme F420-1 + GTP + L-glutamate = oxidized coenzyme F420-2 + GDP + phosphate + H(+) [RHEA:30523]
Member: 2-phospho-L-lactate guanylyltransferase (EC 2.7.7.68). Genes: cofC (SAMN04487945_2363, A0A1I0Q7S3)
  (2S)-2-phospholactate + GTP + H(+) = (2S)-lactyl-2-diphospho-5'-guanosine + diphosphate [RHEA:63424]
Member: 2-phospho-L-lactate transferase (EC 2.7.8.28). Genes: cofD (SAMN04487945_2802, A0A1I0QPT4)
  (2S)-lactyl-2-diphospho-5'-guanosine + 7,8-didemethyl-8-hydroxy-5-deazariboflavin = oxidized coenzyme F420-0 + GMP + H(+) [RHEA:63444]
Other members. Genes: SAMN04487945_0758 (A0A1I0NCY5)
